MapMan bin: Photosynthesis > photophosphorylation > photosystem II > repair and reassembly cycle > protease (FtsH2/8)
Species: Davidia involucrata
Database: MapMan bin assignment (PLAZA 5.0)
Identifier: 1.1.1.4.2
Parent bin: Photosynthesis > photophosphorylation > photosystem II > repair and reassembly cycle

Genes assigned to this bin (2):
- Dinv08368
- Dinv06194
